CTP biosynthesis via de novo pathway in Chelonoidis abingdonii

Class: Pyrimidine metabolism. Proteins placed by automatic annotation (unreviewed entries).

Sub-pathway: CTP from UDP
Step 2 of 2: CTP synthase (glutamine hydrolyzing) (EC 6.3.4.2). Genes: CTPS2 (A0A8C0GW02), CTPS1 (A0A8C0J6P3)
  UTP + L-glutamine + ATP + H2O = CTP + L-glutamate + ADP + phosphate + 2 H(+) [RHEA:26426]
